# PEQU_03172 targets

Organism: Phalaenopsis equestris
Source: PlantRegMap

Genes with the motif in their promoter (354):
PEQU_06599, PEQU_11837, PEQU_21205, PEQU_33782, PEQU_25995, PEQU_22554, PEQU_09391, PEQU_11088, PEQU_21850, PEQU_41707, PEQU_32396, PEQU_12659, PEQU_38577, PEQU_07764, PEQU_08848, PEQU_03099, PEQU_14696, PEQU_25234, PEQU_41820, PEQU_02350, PEQU_06556, PEQU_20365, PEQU_07834, PEQU_07398, PEQU_05993,
PEQU_14122, PEQU_20472, PEQU_12684, PEQU_30076, PEQU_11294, PEQU_08237, PEQU_15733, PEQU_18385, PEQU_04288, PEQU_39431, PEQU_01083, PEQU_30512, PEQU_13220, PEQU_35330, PEQU_38692, PEQU_40498, PEQU_28678, PEQU_27833, PEQU_09596, PEQU_03452, PEQU_27879, PEQU_19607, PEQU_09732, PEQU_07913, PEQU_33522,
PEQU_05486, PEQU_06977, PEQU_32721, PEQU_07625, PEQU_14210, PEQU_19170, PEQU_14652, PEQU_35131, PEQU_34049, PEQU_36030, PEQU_38207, PEQU_29827, PEQU_03396, PEQU_08825, PEQU_38244, PEQU_37757, PEQU_05578, PEQU_05137, PEQU_03454, PEQU_16660, PEQU_38332, PEQU_28019, PEQU_17418, PEQU_15552, PEQU_38891,
PEQU_34380, PEQU_00755, PEQU_05071, PEQU_32091, PEQU_36021, PEQU_31040, PEQU_12081, PEQU_26891, PEQU_10501, PEQU_17877, PEQU_27611, PEQU_35977, PEQU_03754, PEQU_09165, PEQU_32393, PEQU_08134, PEQU_19986, PEQU_05645, PEQU_03353, PEQU_36517, PEQU_32066, PEQU_02209, PEQU_12388, PEQU_00293, PEQU_38704,
PEQU_11028, PEQU_13683, PEQU_32379, PEQU_09115, PEQU_39549, PEQU_10645, PEQU_24844, PEQU_07810, PEQU_42129, PEQU_07285, PEQU_02374, PEQU_37409, PEQU_21136, PEQU_22864, PEQU_13733, PEQU_27927, PEQU_04652, PEQU_25188, PEQU_36177, PEQU_17394, PEQU_34159, PEQU_22282, PEQU_07766, PEQU_40265, PEQU_13715,
PEQU_22949, PEQU_27681, PEQU_13679, PEQU_13675, PEQU_02675, PEQU_17464, PEQU_38582, PEQU_15856, PEQU_08729, PEQU_15587, PEQU_35169, PEQU_19504, PEQU_30003, PEQU_41730, PEQU_12077, PEQU_41667, PEQU_27572, PEQU_33802, PEQU_01416, PEQU_05165, PEQU_19871, PEQU_13891, PEQU_04300, PEQU_27117, PEQU_26126,
PEQU_13298, PEQU_07891, PEQU_29283, PEQU_02373, PEQU_27231, PEQU_14871, PEQU_38587, PEQU_30739, PEQU_21621, PEQU_09417, PEQU_08705, PEQU_02796, PEQU_09042, PEQU_09981, PEQU_04648, PEQU_23276, PEQU_16968, PEQU_06749, PEQU_07193, PEQU_12996, PEQU_41434, PEQU_42108, PEQU_35462, PEQU_27510, PEQU_36678,
PEQU_07558, PEQU_33037, PEQU_21856, PEQU_07017, PEQU_02294, PEQU_06870, PEQU_34134, PEQU_31798, PEQU_01853, PEQU_40734, PEQU_21326, PEQU_23940, PEQU_09606, PEQU_00891, PEQU_35719, PEQU_05977, PEQU_32180, PEQU_03565, PEQU_24473, PEQU_08697, PEQU_33238, PEQU_34561, PEQU_12814, PEQU_05248, PEQU_16914,
PEQU_41570, PEQU_08596, PEQU_29891, PEQU_32762, PEQU_01687, PEQU_07248, PEQU_34292, PEQU_20629, PEQU_33863, PEQU_38268, PEQU_17486, PEQU_39949, PEQU_07952, PEQU_42002, PEQU_41824, PEQU_07613, PEQU_36236, PEQU_31586, PEQU_34958, PEQU_40384, PEQU_02332, PEQU_33153, PEQU_42218, PEQU_29899, PEQU_15039,
PEQU_25876, PEQU_11355, PEQU_09753, PEQU_13229, PEQU_12945, PEQU_07211, PEQU_18355, PEQU_04562, PEQU_33969, PEQU_27811, PEQU_28443, PEQU_30010, PEQU_12500, PEQU_23193, PEQU_09047, PEQU_09252, PEQU_02730, PEQU_23970, PEQU_29905, PEQU_40368, PEQU_00229, PEQU_27470, PEQU_17026, PEQU_04436, PEQU_36313,
PEQU_03543, PEQU_09765, PEQU_09676, PEQU_03975, PEQU_14127, PEQU_17470, PEQU_32521, PEQU_38793, PEQU_38716, PEQU_17786, PEQU_14355, PEQU_08344, PEQU_32188, PEQU_02514, PEQU_42269, PEQU_24670, PEQU_27678, PEQU_37412, PEQU_35925, PEQU_33572, PEQU_35805, PEQU_39295, PEQU_06051, PEQU_04784, PEQU_30583,
PEQU_01788, PEQU_26409, PEQU_17723, PEQU_12885, PEQU_03687, PEQU_23408, PEQU_13946, PEQU_13608, PEQU_12282, PEQU_11622, PEQU_32064, PEQU_29993, PEQU_32928, PEQU_41058, PEQU_22926, PEQU_11045, PEQU_18641, PEQU_08593, PEQU_19641, PEQU_30531, PEQU_25684, PEQU_01225, PEQU_19586, PEQU_19269, PEQU_19834,
PEQU_23359, PEQU_41864, PEQU_18976, PEQU_10834, PEQU_10215, PEQU_25612, PEQU_10343, PEQU_18643, PEQU_08385, PEQU_09056, PEQU_05644, PEQU_27009, PEQU_14165, PEQU_22501, PEQU_02870, PEQU_39757, PEQU_03157, PEQU_23300, PEQU_02897, PEQU_42012, PEQU_01201, PEQU_18019, PEQU_14680, PEQU_01732, PEQU_22621,
PEQU_31412, PEQU_22897, PEQU_18027, PEQU_32492, PEQU_06475, PEQU_18991, PEQU_21337, PEQU_07603, PEQU_20402, PEQU_29088, PEQU_22963, PEQU_06910, PEQU_08530, PEQU_21483, PEQU_14044, PEQU_28632, PEQU_24413, PEQU_38890, PEQU_36584, PEQU_09448, PEQU_35366, PEQU_38255, PEQU_17131, PEQU_03756, PEQU_11130,
PEQU_01825, PEQU_18030, PEQU_14046, PEQU_39059
